RNA biosynthesis > organelle machinery
Capsicum annuum, MapMan bin assignment (PLAZA 5.0)

Identifier: 15.6
Parent bin: RNA biosynthesis
Child terms with annotated genes: RNA biosynthesis > organelle machinery > RNA polymerase activities (40); RNA biosynthesis > organelle machinery > transcriptional regulation (43)

RNA biosynthesis > organelle machinery > RNA polymerase activities (40):
- CAN.G1045.19
- CAN.G1160.2
- CAN.G1180.14
- CAN.G1233.2
- CAN.G131.14
- CAN.G131.3
- CAN.G141.11
- CAN.G1478.17
- CAN.G1478.7
- CAN.G1595.4
- CAN.G1610.3
- CAN.G1648.10
- CAN.G1676.8
- CAN.G1738.7
- CAN.G1738.8
- CAN.G174.1
- CAN.G20.10
- CAN.G219.18
- CAN.G288.5
- CAN.G303.16
- CAN.G321.29
- CAN.G327.18
- CAN.G352.47
- CAN.G407.24
- CAN.G481.32
- CAN.G497.47
- CAN.G500.15
- CAN.G511.8
- CAN.G612.1
- CAN.G664.11
- CAN.G707.20
- CAN.G77.18
- CAN.G773.6
- CAN.G774.53
- CAN.G809.40
- CAN.G844.3
- CAN.G853.39
- CAN.G869.29
- CAN.G939.14
- CAN.G939.16

RNA biosynthesis > organelle machinery > transcriptional regulation (43):
- CAN.G1010.20
- CAN.G1049.10
- CAN.G1057.22
- CAN.G108.31
- CAN.G1180.2
- CAN.G1180.3
- CAN.G1202.19
- CAN.G1239.14
- CAN.G1366.7
- CAN.G1366.8
- CAN.G1412.8
- CAN.G1530.5
- CAN.G1580.1
- CAN.G1580.2
- CAN.G1791.1
- CAN.G1791.2
- CAN.G1791.3
- CAN.G1791.4
- CAN.G1804.3
- CAN.G1869.1
- CAN.G1869.2
- CAN.G1869.3
- CAN.G219.72
- CAN.G303.16
- CAN.G322.130
- CAN.G347.3
- CAN.G362.14
- CAN.G430.3
- CAN.G44.9
- CAN.G473.79
- CAN.G489.2
- CAN.G492.42
- CAN.G532.97
- CAN.G574.33
- CAN.G65.124
- CAN.G655.1
- CAN.G681.4
- CAN.G732.31
- CAN.G790.4
- CAN.G809.32
- CAN.G9.10
- CAN.G900.50
- CAN.G992.26
